L-isoleucine biosynthesis in Meira miltonrushii

Class: Amino-acid biosynthesis. Proteins placed by automatic annotation (unreviewed entries).

Sub-pathway: 2-oxobutanoate from L-threonine
Step 1 of 1: threonine ammonia-lyase (EC 4.3.1.19). Genes: FA14DRAFT_173199 (A0A316VB09)
  L-threonine = 2-oxobutanoate + NH4(+) [RHEA:22108]

Sub-pathway: L-isoleucine from 2-oxobutanoate
Step 1 of 4: acetolactate synthase (EC 2.2.1.6). Genes: FA14DRAFT_162442 (A0A316V4T1)
  2 pyruvate + H(+) = (2S)-2-acetolactate + CO2 [RHEA:25249]
Step 2 of 4: ketol-acid reductoisomerase (NADP(+)) (EC 1.1.1.86); ketol-acid reductoisomerase [NAD(P)(+)] (EC 1.1.1.383). Genes: FA14DRAFT_187261 (A0A316VHL1)
  (2R)-2,3-dihydroxy-3-methylbutanoate + NADP(+) = (2S)-2-acetolactate + NADPH + H(+) [RHEA:22068]
  (2R,3R)-2,3-dihydroxy-3-methylpentanoate + NADP(+) = (S)-2-ethyl-2-hydroxy-3-oxobutanoate + NADPH + H(+) [RHEA:13493]
Step 3 of 4: dihydroxy-acid dehydratase (EC 4.2.1.9). Genes: FA14DRAFT_159785 (A0A316VK78)
  (2R)-2,3-dihydroxy-3-methylbutanoate = 3-methyl-2-oxobutanoate + H2O [RHEA:24809]
  (2R,3R)-2,3-dihydroxy-3-methylpentanoate = (S)-3-methyl-2-oxopentanoate + H2O [RHEA:27694]
Step 3 of 4: dihydroxy-acid dehydratase (EC 4.2.1.9). Genes: FA14DRAFT_165121 (A0A316VA44)
  (2R,3R)-2,3-dihydroxy-3-methylpentanoate = (S)-3-methyl-2-oxopentanoate + H2O [RHEA:27694]
  (2R)-2,3-dihydroxy-3-methylbutanoate = 3-methyl-2-oxobutanoate + H2O [RHEA:24809]

Not placed at a step:
Other members. Genes: FA14DRAFT_122046 (A0A316VE26)
